Purine metabolism in Natronobacterium gregoryi SP2
Subsystem of KBase model GCF_000230715.2, a genome-scale metabolic model of Natronobacterium gregoryi SP2. It holds 31 reactions and 24 genes.
The model file names no subsystems; reactions are grouped by the subsystem or pathway that their identifiers have in BiGG, VMH, KEGG or MetaCyc, so a group may be only a fragment of its pathway.

reaction | equation | compartment | EC | gene rule | PMID
rxn00097_c0: ATP:AMP phosphotransferase | ATP + AMP + H+ ⇌ 2 ADP | cytosol | 2.7.4.3 | NATGR_RS00670 | -
rxn02938_c0: 1-(5-Phospho-D-ribosyl)-5-amino-4-imidazolecarboxylate carboxy-lyase | H+ + 5'-Phosphoribosyl-4-carboxy-5-aminoimidazole → CO2 + AIR | cytosol | 4.1.1.21 | (NATGR_RS04195 and NATGR_RS04190) or NATGR_RS04195 or NATGR_RS04190 | -
rxn02937_c0: 2-(Formamido)-N1-(5-phosphoribosyl)acetamidine cyclo-ligase (ADP-forming) | ATP + 5'-Phosphoribosylformylglycinamidine ⇌ ADP + Phosphate + H+ + AIR | cytosol | 6.3.3.1 | purM [NATGR_RS15645] | -
rxn04457_c0: rxn04457 | 5-Hydroxy-2-oxo-4-ureido-2,5-dihydro-1H-imidazole-5-carboxylate → CO2 + (R)-Allantoin | cytosol | - | - | -
rxn00139_c0: AMP:diphosphate phospho-D-ribosyltransferase | PRPP + Adenine → PPi + AMP + H+ | cytosol | 2.4.2.7, 2.4.2.8 | hpt [NATGR_RS03900] | -
rxn00790_c0: 5-phosphoribosylamine:diphosphate phospho-alpha-D-ribosyltransferase (glutamate-amidating) | H2O + L-Glutamine + PRPP → PPi + L-Glutamate + H+ + 5-Phosphoribosylamine | cytosol | 2.4.2.14 | purF [NATGR_RS10625] | -
rxn02895_c0: 5-Phospho-D-ribosylamine:glycine ligase (ADP-forming) | ATP + Glycine + 5-Phosphoribosylamine → ADP + Phosphate + H+ + GAR | cytosol | 6.3.4.13 | purD [NATGR_RS16370] | -
rxn03004_c0: 10-Formyltetrahydrofolate:5'-phosphoribosylglycinamide formyltransferase | 10-Formyltetrahydrofolate + GAR → H+ + Tetrahydrofolate + N-Formyl-GAR | cytosol | 2.1.2.2 | - | -
rxn03137_c0: 10-Formyltetrahydrofolate:5'-phosphoribosyl-5-amino-4-imidazolecarboxamide formyltransferase | 10-Formyltetrahydrofolate + AICAR ⇌ Tetrahydrofolate + FAICAR | cytosol | 2.1.2.3 | purH [NATGR_RS04805] | -
rxn00832_c0: IMP 1,2-hydrolase (decyclizing) | H2O + IMP ⇌ FAICAR | cytosol | 2.1.2.3, 3.5.4.10 | purH [NATGR_RS04805] or NATGR_RS08640 | -
rxn03084_c0: 5'-Phosphoribosylformylglycinamide:L-glutamine amido-ligase (ADP-forming) | H2O + ATP + L-Glutamine + N-Formyl-GAR → ADP + Phosphate + L-Glutamate + H+ + 5'-Phosphoribosylformylglycinamidine | cytosol | 6.3.5.3 | purL [NATGR_RS15740] and purQ [NATGR_RS05260] and purS [NATGR_RS05265] | -
rxn00237_c0: ATP:GDP phosphotransferase | ATP + GDP ⇌ ADP + GTP | cytosol | 2.7.4.6 | ndk [NATGR_RS12575] | -
rxn00838_c0: IMP:L-aspartate ligase (GDP-forming) | GTP + L-Aspartate + IMP → Phosphate + GDP + 2 H+ + Adenylosuccinate | cytosol | 6.3.4.4 | NATGR_RS04095 and NATGR_RS04100 | -
rxn00800_c0: N6-(1,2-dicarboxyethyl)AMP AMP-lyase (fumarate-forming) | Adenylosuccinate ⇌ AMP + Fumarate | cytosol | 4.3.2.2 | purB [NATGR_RS04800] | -
rxn03136_c0: 1-(5'-Phosphoribosyl)-5-amino-4-(N-succinocarboxamide)-imidazole AMP-lyase | SAICAR ⇌ H+ + Fumarate + AICAR | cytosol | 4.3.2.2 | purB [NATGR_RS04800] | -
rxn00915_c0: GMP:diphosphate 5-phospho-alpha-D-ribosyltransferase | PRPP + Guanine → PPi + H+ + GMP | cytosol | 2.4.2.22, 2.4.2.7, 2.4.2.8 | NATGR_RS14380 | -
rxn00239_c0: ATP:GMP phosphotransferase | ATP + H+ + GMP → ADP + GDP | cytosol | 2.7.4.8 | - | -
rxn03147_c0: 1-(5-Phosphoribosyl)-5-amino-4-carboxyimidazole:L-aspartate ligase (ADP-forming) | ATP + L-Aspartate + 5'-Phosphoribosyl-4-carboxy-5-aminoimidazole → ADP + Phosphate + H+ + SAICAR | cytosol | 6.3.2.6 | NATGR_RS05320 | -
rxn01544_c0: XMP:pyrophosphate phosphoribosyltransferase | PRPP + XAN → PPi + H+ + XMP | cytosol | 2.4.2.22, 2.4.2.8 | NATGR_RS14380 | -
rxn00834_c0: IMP:NAD+ oxidoreductase | H2O + NAD + IMP ⇌ NADH + H+ + XMP | cytosol | 1.1.1.205 | NATGR_RS13665 and guaB [NATGR_RS15890] | -
rxn00917_c0: Xanthosine-5'-phosphate:L-glutamine amido-ligase (AMP-forming) | H2O + ATP + L-Glutamine + XMP → PPi + AMP + L-Glutamate + 3 H+ + GMP | cytosol | 6.3.5.2 | - | -
rxn00515_c0: ATP:IDP phosphotransferase | ATP + IDP ⇌ ADP + ITP | cytosol | 2.7.4.6 | ndk [NATGR_RS12575] | -
rxn01353_c0: ATP:dGDP phosphotransferase | ATP + dGDP ⇌ ADP + dGTP | cytosol | 2.7.4.6 | ndk [NATGR_RS12575] | -
rxn00775_c0: ADPribose ribophosphohydrolase | H2O + ADPribose → AMP + 2 H+ + ribose-5-phosphate | cytosol | 3.6.1.-, 3.6.1.13, 3.6.1.21 | NATGR_RS09290 | -
rxn00379_c0: ATP:sulfate adenylyltransferase | ATP + Sulfate ⇌ PPi + APS | cytosol | 2.7.7.4 | NATGR_RS01305 | -
rxn00065_c0: ATP diphosphate-lyase (cyclizing; 3',5'-cyclic-AMP-forming) | ATP → PPi + H+ + cAMP | cytosol | 4.6.1.1 | cyaB [NATGR_RS00640] or cyaB [NATGR_RS00640] | -
rxn01127_c0: ATP:dAMP phosphotransferase | ATP + H+ + dAMP ⇌ ADP + dADP | cytosol | 2.7.4.11, 2.7.4.3 | NATGR_RS00670 | -
rxn00839_c0: ATP:dADP phosphotransferase | ATP + dADP ⇌ ADP + dATP | cytosol | 2.7.4.6 | ndk [NATGR_RS12575] | -
rxn00114_c0: ATP:carbamate phosphotransferase | ATP + CO2 + NH3 ⇌ ADP + 2 H+ + Carbamoylphosphate | cytosol | 2.7.2.2 | arcC [NATGR_RS03315] | -
rxn05234_c0: 2'-Deoxyguanosine 5'-triphosphate:oxydized-thioredoxin 2'-oxidoreductase | GTP + trdrd → H2O + dGTP + trdox | cytosol | 1.17.4.2 | - | -
rxn05232_c0: 2'-Deoxyadenosine 5'-triphosphate:oxydized-thioredoxin 2'-oxidoreductase | ATP + trdrd → H2O + dATP + trdox | cytosol | 1.17.4.2 | - | -